L-lysine degradation via saccharopine pathway in Candidatus Phycorickettsia trachydisci

Class: Amino-acid degradation. Proteins placed by automatic annotation (unreviewed entries).

Sub-pathway: glutaryl-CoA from L-lysine
Step 6 of 6: dihydrolipoyllysine-residue succinyltransferase (EC 2.3.1.61). Genes: phytr_5710 (A0A2P1P8C9)
  N(6)-[(R)-dihydrolipoyl]-L-lysyl-[protein] + succinyl-CoA = N(6)-[(R)-S(8)-succinyldihydrolipoyl]-L-lysyl-[protein] + CoA [RHEA:15213]
